A KEGG organism pathway
Organism: Micromonospora cathayae (Prokaryotes > Bacteria > Actinomycetota > Micromonospora)
Projected from a reference pathway through KEGG orthologs, so not all of it need apply to this organism.
Only part of this genome's gene assignments is listed here.

## Reaction sequence 1 (genes listed for only part of it)
1. D-Fructose 6-phosphate => D-Glucosamine 6-phosphate. Reaction R00768.
2. D-Glucosamine 6-phosphate <=> alpha-D-Glucosamine 1-phosphate. alpha-D-Glucosamine 1-phosphate <=> D-Glucosamine 6-phosphate (R02060, EC 5.4.2.10). Catalysed by phosphoglucosamine mutase: glmM (PVK37_02210).
3. alpha-D-Glucosamine 1-phosphate => N-Acetyl-alpha-D-glucosamine 1-phosphate. Acetyl-CoA + alpha-D-Glucosamine 1-phosphate <=> CoA + N-Acetyl-alpha-D-glucosamine 1-phosphate (R05332, EC 2.3.1.157). Catalysed by bifunctional UDP-N-acetylglucosamine pyrophosphorylase / glucosamine-1-phosphate N-acetyltransferase: glmU (PVK37_10255).
4. N-Acetyl-alpha-D-glucosamine 1-phosphate => UDP-N-acetyl-alpha-D-glucosamine. UTP + N-Acetyl-alpha-D-glucosamine 1-phosphate <=> Diphosphate + UDP-N-acetyl-alpha-D-glucosamine (R00416, EC 2.7.7.23). Catalysed by bifunctional UDP-N-acetylglucosamine pyrophosphorylase / glucosamine-1-phosphate N-acetyltransferase: glmU.
5. UDP-N-acetyl-alpha-D-glucosamine => UDP-N-acetyl-3-(1-carboxyvinyl)-D-glucosamine. Phosphoenolpyruvate + UDP-N-acetyl-alpha-D-glucosamine <=> UDP-N-acetyl-3-(1-carboxyvinyl)-D-glucosamine + Orthophosphate (R00660, EC 2.5.1.7). Catalysed by UDP-N-acetylglucosamine 1-carboxyvinyltransferase: murA (PVK37_00560), murA (PVK37_29070).
6. UDP-N-acetyl-3-(1-carboxyvinyl)-D-glucosamine => UDP-N-acetylmuramate. Reaction R03191 or R03192.

## Reaction sequence 2 (genes listed for only part of it)
1. alpha-D-Glucose => alpha-D-Glucose 6-phosphate. ATP + alpha-D-Glucose <=> ADP + alpha-D-Glucose 6-phosphate (R01786, EC 2.7.1.2). Catalysed by glucokinase: PVK37_28875.
2. alpha-D-Glucose 6-phosphate <=> D-Glucose 1-phosphate. D-Glucose 1-phosphate <=> alpha-D-Glucose 6-phosphate (R00959, EC 5.4.2.2). Catalysed by phosphoglucomutase: pgm (PVK37_16270).
3. D-Glucose 1-phosphate <=> UDP-glucose. Reaction R00289.

## Reaction sequence 3
1. alpha-D-Galactose => alpha-D-Galactose 1-phosphate. ATP + alpha-D-Galactose <=> ADP + alpha-D-Galactose 1-phosphate (R01092, EC 2.7.1.6). Catalysed by galactokinase: galK (PVK37_10290).
2. alpha-D-Galactose 1-phosphate <=> UDP-alpha-D-galactose. UDP-glucose + alpha-D-Galactose 1-phosphate <=> D-Glucose 1-phosphate + UDP-alpha-D-galactose (R00955, EC 2.7.7.12). Catalysed by UDPglucose--hexose-1-phosphate uridylyltransferase: galT (PVK37_01820).

## Reaction sequence 4 (genes listed for only part of it)
1. D-Fructose 6-phosphate <=> D-Mannose 6-phosphate. D-Mannose 6-phosphate <=> D-Fructose 6-phosphate (R00772, EC 5.3.1.8). Catalysed by mannose-6-phosphate isomerase: manA (PVK37_11575).
2. D-Mannose 6-phosphate <=> D-Mannose 1-phosphate (R01818, EC 5.4.2.8). Catalysed by phosphomannomutase: PVK37_10560.
3. D-Mannose 1-phosphate <=> GDP-mannose. Reaction R00885.

## Further reactions
- UDP-N-acetyl-alpha-D-glucosamine <=> UDP-N-acetyl-D-mannosamine (R00420, EC 5.1.3.14). Catalysed by UDP-N-acetylglucosamine 2-epimerase (non-hydrolysing): wecB (PVK37_16105).
- Chitin => N-Acetyl-D-glucosamine. Chitin + H2O <=> N-Acetyl-D-glucosamine + Chitin (R01206, EC 3.2.1.14). Catalysed by chitinase: PVK37_24705.
- N-Acetyl-D-glucosamine 6-phosphate => D-Glucosamine 6-phosphate. N-Acetyl-D-glucosamine 6-phosphate + H2O <=> D-Glucosamine 6-phosphate + Acetate (R02059, EC 3.5.1.25). Catalysed by N-acetylglucosamine-6-phosphate deacetylase: nagA (PVK37_03920).
- Chitin => Chitobiose. Chitin + H2O <=> Chitobiose + Chitin (R02334, EC 3.2.1.14). Catalysed by chitinase: PVK37_24705.
- N-Acetylmuramic acid 6-phosphate <=> N-Acetyl-D-glucosamine 6-phosphate. (R)-Lactate + N-Acetyl-D-glucosamine 6-phosphate <=> N-Acetylmuramic acid 6-phosphate + H2O (R08555, EC 4.2.1.126). Catalysed by N-acetylmuramic acid 6-phosphate etherase: murQ (PVK37_00240).
- D-Glucose 1-phosphate <=> ADP-glucose. ATP + D-Glucose 1-phosphate <=> Diphosphate + ADP-glucose (R00948, EC 2.7.7.27). Catalysed by glucose-1-phosphate adenylyltransferase: glgC (PVK37_16265).
- D-Glucose 1-phosphate => dTDP-glucose. dTTP + D-Glucose 1-phosphate <=> Diphosphate + dTDP-glucose (R02328, EC 2.7.7.24). Catalysed by glucose-1-phosphate thymidylyltransferase: rfbA (PVK37_23815).

The pathway described above: Amino sugar and nucleotide sugar metabolism - Micromonospora cathayae
KEGG pathway mcay00520
Class: Metabolism > Glycan biosynthesis and metabolism

## Modules complete in this genome
- UDP-Glc biosynthesis, Glc => UDP-Glc (M00549)
- UDP-Gal biosynthesis, Gal => UDP-Gal (M00554)
- UDP-GlcNAc biosynthesis, prokaryotes, Fru-6P => UDP-GlcNAc (M00909)
- UDP-MurNAc biosynthesis, Fru-6P => UDP-MurNAc (M00995)
- GDP-Man biosynthesis, Fru-6P => GDP-Man (M01000)
